Organism: Paenibacillus contaminans. Proteins placed by automatic annotation (unreviewed entries).

Sub-pathway: dUMP from dCTP (dUTP route)
Step 2 of 2: dUTP diphosphatase (EC 3.6.1.23). Genes: dut (DQG23_00635, A0A329MTA2)
  dUTP + H2O = dUMP + diphosphate + H(+) [RHEA:10248]

Pathway: dUMP biosynthesis (pyrimidine metabolism) in Paenibacillus contaminans.
